# Amino acid metabolism > biosynthesis > glutamate family > glutamate-derived amino acids > gamma-aminobutyrate (GABA)

Organism: Glycine max
Source: MapMan bin assignment (PLAZA 5.0)

Amino acid metabolism > biosynthesis > glutamate family > glutamate-derived amino acids > gamma-aminobutyrate (GABA) > glutamate decarboxylase (10):
Glyma.08G091301, LOC100796533, LOC100781791, LOC100791696, LOC100812201, LOC547724, LOC100787167, LOC100782330, LOC100783047, LOC100796475

Identifier: 4.1.1.1.3
Parent bin: Amino acid metabolism > biosynthesis > glutamate family > glutamate-derived amino acids
Child terms with annotated genes: Amino acid metabolism > biosynthesis > glutamate family > glutamate-derived amino acids > gamma-aminobutyrate (GABA) > glutamate decarboxylase (10)
